HP1BP3: predicted functional interactions
Reactome functional interaction network. Organism: Homo sapiens.

HP1BP3 has a predicted functional interaction (classifier score) with CTCF (0.90), FOXA1 (0.89), H1-1 (0.93), H1-2 (0.93), H1-4 (0.89), H1-5 (0.89), H1-6 (0.89), H3C1 (0.89), HMGA1 (0.88), HMGN5 (0.89), KLF12 (0.89), LMNA (0.88), MYBBP1A (0.88), NFIA (0.89), NPM1 (0.88), RUVBL2 (0.88), YBX1 (0.88).